ErbB signaling pathway - Chamaea fasciata (wrentit)
KEGG pathway cfai04012
Organism: Chamaea fasciata (wrentit) (Eukaryotes > Animals > Birds > Passeriformes)
Derived from the reference map by orthology, which does not show that the pathway is active here.
Only part of this genome's gene assignments is listed here.
Class: Environmental Information Processing > Signal transduction

Interactions and regulation (reference wiring, genes placed by orthology):
EGF activates EGFR.
EGFR activates PLCG1/PLCG2/136305534 [PLCG1], 136301739 [STAT5B], CRKL/CRK and SHC1 group (SHC1, SHC2, SHC3, SHC4) by phosphorylation.
EGFR activates SRC and GRB2.
PLCG1/PLCG2/136305534 [PLCG1] is linked to CAMK2D group (CAMK2D, CAMK2G, CAMK2A, CAMK2B) via D-myo-Inositol 1,4,5-trisphosphate.
PLCG1/PLCG2/136305534 [PLCG1] is linked to PRKCA/PRKCB via Diacylglycerol.
SRC activates PTK2 by phosphorylation.
CRKL/CRK activates ABL1/ABL2.
SHC1 group activates GRB2.
GRB2 activates SOS1/SOS2.
SOS1/SOS2 activates HRAS/KRAS/NRAS.
HRAS/KRAS/NRAS activates BRAF/RAF1.
BRAF/RAF1 activates MAP2K1/MAP2K2 by phosphorylation.
MAP2K1/MAP2K2 activates MAPK1 by phosphorylation.
MAPK1 activates MYC by phosphorylation.
GRB2 activates GAB1.
GAB1 activates PIK3CA group (PIK3CA, PIK3CB, PIK3CD, PIK3R1, PIK3R3, PIK3R2).
PIK3CA group is linked to AKT3/AKT1/AKT2 via Phosphatidylinositol-3,4,5-trisphosphate.
AKT3/AKT1/AKT2 activates MTOR by phosphorylation.
AKT3/AKT1/AKT2 inhibits GSK3B, CDKN1B and CDKN1A by phosphorylation.
MTOR activates RPS6KB2/RPS6KB1 by phosphorylation.
MTOR inhibits EIF4EBP1 by phosphorylation.
EGFR activates PLCG1/PLCG2/136305534 [PLCG1], CBL, 136301739 [STAT5B] and CRKL/CRK by phosphorylation.
EGFR activates SRC and GRB2.
AREG activates EGFR.
HBEGF activates EGFR and ERBB4.
ERBB4 activates SHC1 group by phosphorylation.
ERBB4 activates GRB2 and PIK3CA group.
ERBB4 activates 136301739 [STAT5B] by phosphorylation.
EREG activates EGFR and ERBB4.
ERBB2 activates SHC1 group by phosphorylation.
ERBB2 activates GRB2.
PAK2 group (PAK2, PAK3, PAK5, PAK6) acts indirectly on MAP2K4/MAP2K7.
MAP2K4/MAP2K7 activates MAPK10/MAPK8/MAPK9 by phosphorylation.
MAPK10/MAPK8/MAPK9 activates JUN by phosphorylation.
NRG2 activates ERBB3 and ERBB4.
ERBB3 activates PIK3CA group.
The complex of ERBB3 + ERBB2 activates SHC1 group by phosphorylation.
The complex of ERBB3 + ERBB2 activates GRB2.
NRG3 activates ERBB4.
NRG4 activates ERBB4.
The complex of ERBB4 + ERBB2 activates SHC1 group by phosphorylation.
The complex of ERBB4 + ERBB2 activates GRB2 and PIK3CA group.

Genes:
PIK3CA (136295174): phosphatidylinositol-4,5-bisphosphate 3-kinase catalytic subunit alpha/beta/delta [K00922; EC 2.7.1.153]
PIK3CB (136295427): phosphatidylinositol-4,5-bisphosphate 3-kinase catalytic subunit alpha/beta/delta [K00922; EC 2.7.1.153]
PIK3CD (136300494): phosphatidylinositol-4,5-bisphosphate 3-kinase catalytic subunit alpha/beta/delta [K00922; EC 2.7.1.153]
PLCG1 (136298333): phosphatidylinositol phospholipase C, gamma-1 [K01116; EC 3.1.4.11]
136305534: phosphatidylinositol phospholipase C, gamma-1 [K01116; EC 3.1.4.11]
PIK3R1 (136288279): phosphoinositide-3-kinase regulatory subunit alpha/beta/delta [K02649]
PIK3R3 (136294716): phosphoinositide-3-kinase regulatory subunit alpha/beta/delta [K02649]
PIK3R2 (136302255): phosphoinositide-3-kinase regulatory subunit alpha/beta/delta [K02649]
PRKCA (136299049): classical protein kinase C alpha type [K02677; EC 2.7.11.13]
HRAS (136292294): GTPase HRas [K02833]
GSK3B (136284855): glycogen synthase kinase 3 beta [K03083; EC 2.7.11.26]
SOS1 (136286264): son of sevenless [K03099]
SOS2 (136292877): son of sevenless [K03099]
EGF (136291294): epidermal growth factor [K04357]
EGFR (136293693): epidermal growth factor receptor [K04361; EC 2.7.10.1]
GRB2 (136299349): growth factor receptor-bound protein 2 [K04364]
BRAF (136289739): B-Raf proto-oncogene serine/threonine-protein kinase [K04365; EC 2.7.11.1]
RAF1 (136296399): RAF proto-oncogene serine/threonine-protein kinase [K04366; EC 2.7.11.1]
MAP2K1 (136297108): mitogen-activated protein kinase kinase 1 [K04368; EC 2.7.12.2]
MAP2K2 (136302308): mitogen-activated protein kinase kinase 2 [K04369; EC 2.7.12.2]
MAPK1 (136298879): mitogen-activated protein kinase 1/3 [K04371; EC 2.7.11.24]
MYC (136285174): Myc proto-oncogene protein [K04377]
PAK2 (136295550): p21-activated kinase 2 [K04410; EC 2.7.11.1]
MAP2K4 (136299131): mitogen-activated protein kinase kinase 4 [K04430; EC 2.7.12.2]
MAP2K7 (136304020): mitogen-activated protein kinase kinase 7 [K04431; EC 2.7.12.2]
CRKL (136298979): C-crk adapter molecule crk [K04438]
CRK (136299797): C-crk adapter molecule crk [K04438]
MAPK10 (136291466): mitogen-activated protein kinase 8/9/10 (c-Jun N-terminal kinase) [K04440; EC 2.7.11.24]
MAPK8 (136294004): mitogen-activated protein kinase 8/9/10 (c-Jun N-terminal kinase) [K04440; EC 2.7.11.24]
MAPK9 (136297560): mitogen-activated protein kinase 8/9/10 (c-Jun N-terminal kinase) [K04440; EC 2.7.11.24]
JUN (136294800): transcription factor AP-1 [K04448]
AKT3 (136286681): RAC serine/threonine-protein kinase [K04456; EC 2.7.11.1]
AKT1 (136292761): RAC serine/threonine-protein kinase [K04456; EC 2.7.11.1]
AKT2 (136305428): RAC serine/threonine-protein kinase [K04456; EC 2.7.11.1]
CAMK2D (136290440): calcium/calmodulin-dependent protein kinase (CaM kinase) II [K04515; EC 2.7.11.17]
CAMK2G (136294053): calcium/calmodulin-dependent protein kinase (CaM kinase) II [K04515; EC 2.7.11.17]
CAMK2A (136297544): calcium/calmodulin-dependent protein kinase (CaM kinase) II [K04515; EC 2.7.11.17]
CAMK2B (136302651): calcium/calmodulin-dependent protein kinase (CaM kinase) II [K04515; EC 2.7.11.17]
RPS6KB2 (136292087): ribosomal protein S6 kinase beta [K04688; EC 2.7.11.1]
RPS6KB1 (136300080): ribosomal protein S6 kinase beta [K04688; EC 2.7.11.1]
CBL (136300881): E3 ubiquitin-protein ligase CBL [K04707; EC 2.3.2.27]
ERBB2 (136301949): receptor tyrosine-protein kinase erbB-2 [K05083; EC 2.7.10.1]
ERBB3 (136305570): receptor tyrosine-protein kinase erbB-3 [K05084; EC 2.7.10.1]
ERBB4 (136293105): receptor tyrosine-protein kinase erbB-4 [K05085; EC 2.7.10.1]
NRG2 (136297590): neuregulin 2 [K05456]
NRG3 (136294104): neuregulin 3 [K05457]
NRG4 (136297011): neuregulin 4 [K05458]
SRC (136298212): tyrosine-protein kinase Src [K05704; EC 2.7.10.2]
PTK2 (136284900): focal adhesion kinase 1 [K05725; EC 2.7.10.2]
PAK3 (136300291): p21-activated kinase 3 [K05733; EC 2.7.11.1]
PAK6 (136291957): p21-activated kinase 6 [K05735; EC 2.7.11.1]
PAK5 (136286357): p21-activated kinase 5 [K05736; EC 2.7.11.1]
PLCG2 (136295931): phosphatidylinositol phospholipase C, gamma-2 [K05859; EC 3.1.4.11]
SHC1 (136303058): SHC-transforming protein 1 [K06279]
ABL1 (136299403): abelson tyrosine-protein kinase 1 [K06619; EC 2.7.10.2]
CDKN1B (136290044): cyclin-dependent kinase inhibitor 1B [K06624]
CDKN1A (136301158): cyclin-dependent kinase inhibitor 1A [K06625]
MTOR (136300490): serine/threonine-protein kinase mTOR [K07203; EC 2.7.11.1]
EIF4EBP1 (136302801): eukaryotic translation initiation factor 4E binding protein 1 [K07205]
KRAS (136289709): GTPase KRas [K07827]
NRAS (136301148): GTPase NRas [K07828]
HBEGF (136297596): heparin-binding EGF-like growth factor [K08523]
ABL2 (136294434): abelson tyrosine-protein kinase 2 [K08887; EC 2.7.10.2]
GAB1 (136291409): GRB2-associated-binding protein 1 [K09593]
AREG (136291541): amphiregulin [K09782]
EREG (136291538): epiregulin [K09784]
136301739: signal transducer and activator of transcription 5B [K11224]
SHC2 (136302364): SHC-transforming protein 2 [K17447]
SHC3 (136288469): SHC-transforming protein 3 [K17448]
SHC4 (136296903): SHC-transforming protein 4 [K17449]
PRKCB (136297915): classical protein kinase C beta type [K19662; EC 2.7.11.13]
